Organism: Daucus carota
Source: MapMan bin assignment (PLAZA 5.0)

Copper-containing amine oxidase (3):
DCAR_006805, DCAR_027209, DCAR_000853

FAD-dependent oxidase activities (6):
DCAR_009832, DCAR_022995, DCAR_011972, DCAR_029692, DCAR_003397, DCAR_010678

MapMan bin: Polyamine metabolism > polyamine degradation
Identifier: 8.5
Parent bin: Polyamine metabolism
Child terms with annotated genes: Polyamine metabolism > polyamine degradation > copper-containing amine oxidase (CuAO) (3); Polyamine metabolism > polyamine degradation > FAD-dependent polyamine oxidase activities (6)
